Organism: Chroogloeocystis siderophila 5.2 s.c.1. Proteins placed by automatic annotation (unreviewed entries).

Sub-pathway: protein N(6)-(lipoyl)lysine from octanoyl-[acyl-carrier-protein]
Step 1 of 2: lipoyl(octanoyl) transferase (EC 2.3.1.181). Genes: lipB (NIES1031_06850, A0A1U7HVN7)
  octanoyl-[ACP] + L-lysyl-[protein] = N(6)-octanoyl-L-lysyl-[protein] + holo-[ACP] + H(+) [RHEA:17665]
Step 2 of 2: lipoyl synthase (EC 2.8.1.8). Genes: lipA (NIES1031_21405, A0A1U7HDG7), lipA (NIES1031_02120, A0A1U7HYP1)
  [[Fe-S] cluster scaffold protein carrying a second [4Fe-4S](2+) cluster] + N(6)-octanoyl-L-lysyl-[protein] + 2 oxidized [2Fe-2S]-[ferredoxin] + 2 S-adenosyl-L-methionine + 4 H(+) = [[Fe-S] cluster scaffold protein] + N(6)-[(R)-dihydrolipoyl]-L-lysyl-[protein] + 4 Fe(3+) + 2 hydrogen sulfide + 2 5'-deoxyadenosine + 2 L-methionine + 2 reduced [2Fe-2S]-[ferredoxin] [RHEA:16585]

Pathway: protein lipoylation via endogenous pathway (protein modification) in Chroogloeocystis siderophila 5.2 s.c.1.
